Protein biosynthesis > ribosome biogenesis > large ribosomal subunit (LSU) > LSU proteome > component RPL5
Schrenkiella parvula, MapMan bin assignment (PLAZA 5.0)

Identifier: 17.1.2.1.3
Parent bin: Protein biosynthesis > ribosome biogenesis > large ribosomal subunit (LSU) > LSU proteome

Genes assigned to this bin (3):
- Sp2g18690
- Sp3g06460
- Sp3g23020
